# Protein biosynthesis > ribosome biogenesis > small ribosomal subunit (SSU) > SSU proteome

Organism: Pisum sativum
Source: MapMan bin assignment (PLAZA 5.0)

Protein biosynthesis > ribosome biogenesis > small ribosomal subunit (SSU) > SSU proteome > component RPSa (6):
Psat1g190280, Psat1g208280, Psat2g099720, Psat5g002840, Psat5g061800, Psat6g007680

Protein biosynthesis > ribosome biogenesis > small ribosomal subunit (SSU) > SSU proteome > component RPS9 (4):
- Psat4g052040
- Psat4g166920
- Psat5g184520
- Psat7g127080

Protein biosynthesis > ribosome biogenesis > small ribosomal subunit (SSU) > SSU proteome > component RPS10 (3):
Psat2g183200, Psat7g030640, Psat0s5319g0040

Protein biosynthesis > ribosome biogenesis > small ribosomal subunit (SSU) > SSU proteome > component RPS11 (9):
- Psat0s4559g0040
- Psat0s4559g0080
- Psat0s4797g0040
- Psat0s4797g0120
- Psat4g032840
- Psat4g035320
- Psat4g096200
- Psat5g148960
- Psat6g132800

Protein biosynthesis > ribosome biogenesis > small ribosomal subunit (SSU) > SSU proteome > component RPS12 (3):
- Psat2g176680
- Psat7g045920
- Psat7g259480

Protein biosynthesis > ribosome biogenesis > small ribosomal subunit (SSU) > SSU proteome > component RPS13 (4):
Psat2g179320, Psat4g068080, Psat5g097640, Psat7g231200

Protein biosynthesis > ribosome biogenesis > small ribosomal subunit (SSU) > SSU proteome > component RPS14 (2):
- Psat1g190120
- Psat7g090080

Protein biosynthesis > ribosome biogenesis > small ribosomal subunit (SSU) > SSU proteome > component RPS15 (3):
Psat7g008640 Psat7g185240 Psat6g057360

Protein biosynthesis > ribosome biogenesis > small ribosomal subunit (SSU) > SSU proteome > component RPS15a (4):
Psat4g030720, Psat6g209360, Psat7g018880, Psat7g048240

Protein biosynthesis > ribosome biogenesis > small ribosomal subunit (SSU) > SSU proteome > component RPS16 (3):
Psat1g005240, Psat7g004360, Psat7g126320

Protein biosynthesis > ribosome biogenesis > small ribosomal subunit (SSU) > SSU proteome > component RPS17 (3):
- Psat4g002320
- Psat6g082440
- Psat7g084320

Protein biosynthesis > ribosome biogenesis > small ribosomal subunit (SSU) > SSU proteome > component RPS2 (2):
- Psat6g046520
- Psat7g007840

Protein biosynthesis > ribosome biogenesis > small ribosomal subunit (SSU) > SSU proteome > component RPS18 (3):
- Psat1g092960
- Psat6g190680
- Psat6g190760

Protein biosynthesis > ribosome biogenesis > small ribosomal subunit (SSU) > SSU proteome > component RPS19 (2):
- Psat5g222960
- Psat4g144160

Protein biosynthesis > ribosome biogenesis > small ribosomal subunit (SSU) > SSU proteome > component RPS20 (3):
Psat7g151880, Psat0s195g0040, Psat5g244320

Protein biosynthesis > ribosome biogenesis > small ribosomal subunit (SSU) > SSU proteome > component RPS21 (3):
- Psat2g159360
- Psat1g153760
- Psat3g112320

Protein biosynthesis > ribosome biogenesis > small ribosomal subunit (SSU) > SSU proteome > component RPS23 (2):
- Psat6g070480
- Psat3g044880

Protein biosynthesis > ribosome biogenesis > small ribosomal subunit (SSU) > SSU proteome > component RPS24 (4):
- Psat0s2807g0040
- Psat0s4927g0080
- Psat3g008280
- Psat6g147200

Protein biosynthesis > ribosome biogenesis > small ribosomal subunit (SSU) > SSU proteome > component RPS25 (3):
- Psat5g258160
- Psat5g004920
- Psat7g183600

Protein biosynthesis > ribosome biogenesis > small ribosomal subunit (SSU) > SSU proteome > component RPS26 (2):
- Psat2g004680
- Psat5g067920

Protein biosynthesis > ribosome biogenesis > small ribosomal subunit (SSU) > SSU proteome > component RPS27 (4):
Psat0s4121g0120, Psat1g169400, Psat1g199080, Psat6g057640

Protein biosynthesis > ribosome biogenesis > small ribosomal subunit (SSU) > SSU proteome > component RPS27a (10):
Psat6g154360, Psat5g190760, Psat7g160800, Psat2g106840, Psat4g005040, Psat6g195560, Psat5g289280, Psat0s1424g0080, Psat7g066840, Psat2g109280

Protein biosynthesis > ribosome biogenesis > small ribosomal subunit (SSU) > SSU proteome > component RPS3 (4):
Psat6g001760 Psat6g107000 Psat6g109360 Psat6g229840

Protein biosynthesis > ribosome biogenesis > small ribosomal subunit (SSU) > SSU proteome > component RPS28 (5):
- Psat4g150600
- Psat6g012480
- Psat7g161400
- Psat1g071360
- Psat5g301240

Protein biosynthesis > ribosome biogenesis > small ribosomal subunit (SSU) > SSU proteome > component RPS29 (2):
- Psat4g227880
- Psat6g215800

Protein biosynthesis > ribosome biogenesis > small ribosomal subunit (SSU) > SSU proteome > component RPS30 (2):
Psat2g178120, Psat4g072320

Protein biosynthesis > ribosome biogenesis > small ribosomal subunit (SSU) > SSU proteome > associated component RACK1 (3):
- Psat1g066600
- Psat6g148200
- Psat7g003840

Protein biosynthesis > ribosome biogenesis > small ribosomal subunit (SSU) > SSU proteome > component RPS3a (2):
Psat4g209640, Psat6g205800

Protein biosynthesis > ribosome biogenesis > small ribosomal subunit (SSU) > SSU proteome > component RPS4 (4):
Psat2g030320, Psat7g247160, Psat0s2215g0320, Psat3g124800

Protein biosynthesis > ribosome biogenesis > small ribosomal subunit (SSU) > SSU proteome > component RPS5 (3):
- Psat0s2632g0040
- Psat5g174960
- Psat6g110320

Protein biosynthesis > ribosome biogenesis > small ribosomal subunit (SSU) > SSU proteome > component RPS6 (3):
Psat1g204040, Psat3g150840, Psat7g115800

Protein biosynthesis > ribosome biogenesis > small ribosomal subunit (SSU) > SSU proteome > component RPS7 (3):
Psat1g037040 Psat1g039200 Psat6g138920

Protein biosynthesis > ribosome biogenesis > small ribosomal subunit (SSU) > SSU proteome > component RPS8 (1):
Psat4g204960

Identifier: 17.1.3.1
Parent bin: Protein biosynthesis > ribosome biogenesis > small ribosomal subunit (SSU)
Child terms with annotated genes: Protein biosynthesis > ribosome biogenesis > small ribosomal subunit (SSU) > SSU proteome > component RPSa (6); Protein biosynthesis > ribosome biogenesis > small ribosomal subunit (SSU) > SSU proteome > component RPS9 (4); Protein biosynthesis > ribosome biogenesis > small ribosomal subunit (SSU) > SSU proteome > component RPS10 (3); Protein biosynthesis > ribosome biogenesis > small ribosomal subunit (SSU) > SSU proteome > component RPS11 (9); Protein biosynthesis > ribosome biogenesis > small ribosomal subunit (SSU) > SSU proteome > component RPS12 (3); Protein biosynthesis > ribosome biogenesis > small ribosomal subunit (SSU) > SSU proteome > component RPS13 (4); Protein biosynthesis > ribosome biogenesis > small ribosomal subunit (SSU) > SSU proteome > component RPS14 (2); Protein biosynthesis > ribosome biogenesis > small ribosomal subunit (SSU) > SSU proteome > component RPS15 (3); Protein biosynthesis > ribosome biogenesis > small ribosomal subunit (SSU) > SSU proteome > component RPS15a (4); Protein biosynthesis > ribosome biogenesis > small ribosomal subunit (SSU) > SSU proteome > component RPS16 (3); Protein biosynthesis > ribosome biogenesis > small ribosomal subunit (SSU) > SSU proteome > component RPS17 (3); Protein biosynthesis > ribosome biogenesis > small ribosomal subunit (SSU) > SSU proteome > component RPS2 (2); Protein biosynthesis > ribosome biogenesis > small ribosomal subunit (SSU) > SSU proteome > component RPS18 (3); Protein biosynthesis > ribosome biogenesis > small ribosomal subunit (SSU) > SSU proteome > component RPS19 (2); Protein biosynthesis > ribosome biogenesis > small ribosomal subunit (SSU) > SSU proteome > component RPS20 (3); Protein biosynthesis > ribosome biogenesis > small ribosomal subunit (SSU) > SSU proteome > component RPS21 (3); Protein biosynthesis > ribosome biogenesis > small ribosomal subunit (SSU) > SSU proteome > component RPS23 (2); Protein biosynthesis > ribosome biogenesis > small ribosomal subunit (SSU) > SSU proteome > component RPS24 (4); Protein biosynthesis > ribosome biogenesis > small ribosomal subunit (SSU) > SSU proteome > component RPS25 (3); Protein biosynthesis > ribosome biogenesis > small ribosomal subunit (SSU) > SSU proteome > component RPS26 (2); Protein biosynthesis > ribosome biogenesis > small ribosomal subunit (SSU) > SSU proteome > component RPS27 (4); Protein biosynthesis > ribosome biogenesis > small ribosomal subunit (SSU) > SSU proteome > component RPS27a (10); Protein biosynthesis > ribosome biogenesis > small ribosomal subunit (SSU) > SSU proteome > component RPS3 (4); Protein biosynthesis > ribosome biogenesis > small ribosomal subunit (SSU) > SSU proteome > component RPS28 (5); Protein biosynthesis > ribosome biogenesis > small ribosomal subunit (SSU) > SSU proteome > component RPS29 (2); Protein biosynthesis > ribosome biogenesis > small ribosomal subunit (SSU) > SSU proteome > component RPS30 (2); Protein biosynthesis > ribosome biogenesis > small ribosomal subunit (SSU) > SSU proteome > associated component RACK1 (3); Protein biosynthesis > ribosome biogenesis > small ribosomal subunit (SSU) > SSU proteome > component RPS3a (2); Protein biosynthesis > ribosome biogenesis > small ribosomal subunit (SSU) > SSU proteome > component RPS4 (4); Protein biosynthesis > ribosome biogenesis > small ribosomal subunit (SSU) > SSU proteome > component RPS5 (3); Protein biosynthesis > ribosome biogenesis > small ribosomal subunit (SSU) > SSU proteome > component RPS6 (3); Protein biosynthesis > ribosome biogenesis > small ribosomal subunit (SSU) > SSU proteome > component RPS7 (3); Protein biosynthesis > ribosome biogenesis > small ribosomal subunit (SSU) > SSU proteome > component RPS8 (1)
